A KEGG organism pathway
Organism: Mugil cephalus (flathead mullet) (Eukaryotes > Animals > Fishes > other Teleostei)
Derived from the reference map by orthology, which does not show that the pathway is active here.

[Genes]
polr1a (125008355): DNA-directed RNA polymerase I subunit RPA1 [K02999; EC 2.7.7.6]
polr1h (125020394): DNA-directed RNA polymerase I subunit RPA12 [K03000]
polr1b (125019234): DNA-directed RNA polymerase I subunit RPA2 [K03002; EC 2.7.7.6]
polr1f (125020526): DNA-directed RNA polymerase I subunit RPA43 [K03004]
polr1e (125004205): DNA-directed RNA polymerase I subunit RPA49 [K03005]
polr2a (125019470): DNA-directed RNA polymerase II subunit RPB1 [K03006; EC 2.7.7.6]
polr2j (125006560): DNA-directed RNA polymerase II subunit RPB11 [K03008]
polr2b (125007833): DNA-directed RNA polymerase II subunit RPB2 [K03010; EC 2.7.7.6]
polr2c (125015082): DNA-directed RNA polymerase II subunit RPB3 [K03011]
polr2d (125013741): DNA-directed RNA polymerase II subunit RPB4 [K03012]
polr2eb (125009390): DNA-directed RNA polymerases I, II, and III subunit RPABC1 [K03013]
polr2f (124998462): DNA-directed RNA polymerases I, II, and III subunit RPABC2 [K03014]
polr2g (125007819): DNA-directed RNA polymerase II subunit RPB7 [K03015]
polr2h (125009389): DNA-directed RNA polymerases I, II, and III subunit RPABC3 [K03016]
polr2i (125014167): DNA-directed RNA polymerase II subunit RPB9 [K03017]
polr3a (125022971): DNA-directed RNA polymerase III subunit RPC1 [K03018; EC 2.7.7.6]
polr3k (124997606): DNA-directed RNA polymerase III subunit RPC11 [K03019]
polr1d (125007983): DNA-directed RNA polymerases I and III subunit RPAC2 [K03020]
polr3b (125015493): DNA-directed RNA polymerase III subunit RPC2 [K03021; EC 2.7.7.6]
polr3h (124997455): DNA-directed RNA polymerase III subunit RPC8 [K03022]
polr3c (125017063): DNA-directed RNA polymerase III subunit RPC3 [K03023]
polr3g (125011792): DNA-directed RNA polymerase III subunit RPC7 [K03024]
125016881: DNA-directed RNA polymerase III subunit RPC7 [K03024]
polr3f (125004072): DNA-directed RNA polymerase III subunit RPC6 [K03025]
polr3d (125012261): DNA-directed RNA polymerase III subunit RPC4 [K03026]
zgc:171971 (125022118): DNA-directed RNA polymerase III subunit RPC4 [K03026]
polr1c (125018557): DNA-directed RNA polymerases I and III subunit RPAC1 [K03027]
polr3e (125022880): DNA-directed RNA polymerase III subunit RPC5 [K14721]
crcp (125020716): DNA-directed RNA polymerase III subunit RPC9 [K25304]
polr1g (125013213): DNA-directed RNA polymerase I subunit RPA34 [K25436]

The pathway described above: RNA polymerase - Mugil cephalus (flathead mullet)
KEGG pathway mcep03020
Class: Genetic Information Processing > Transcription
